Glycolysis in Maioricimonas rarisocia

Class: Carbohydrate degradation. Proteins placed by automatic annotation (unreviewed entries).

Sub-pathway: D-glyceraldehyde 3-phosphate and glycerone phosphate from D-glucose
Step 2 of 4: glucose-6-phosphate isomerase (EC 5.3.1.9). Genes: pgi (Mal4_41440, A0A517ZBF7)
  alpha-D-glucose 6-phosphate = beta-D-fructose 6-phosphate [RHEA:11816]
Step 3 of 4: diphosphate--fructose-6-phosphate 1-phosphotransferase (EC 2.7.1.90). Genes: pfkA_1 (Mal4_26620, A0A517Z773), pfkA1 (Mal4_28800, A0A517Z7Z0)
  beta-D-fructose 6-phosphate + diphosphate = beta-D-fructose 1,6-bisphosphate + phosphate + H(+) [RHEA:13613]
Step 3 of 4: 6-phosphofructokinase (EC 2.7.1.11). Genes: pfkA_2 (Mal4_38630, A0A517ZAM8)
  beta-D-fructose 6-phosphate + ATP = beta-D-fructose 1,6-bisphosphate + ADP + H(+) [RHEA:16109]
Step 4 of 4: fructose-bisphosphate aldolase (EC 4.1.2.13). Genes: fba (Mal4_06980, A0A517Z1Q4)
  beta-D-fructose 1,6-bisphosphate = D-glyceraldehyde 3-phosphate + dihydroxyacetone phosphate [RHEA:14729]

Sub-pathway: D-glyceraldehyde 3-phosphate from glycerone phosphate
Step 1 of 1: triose-phosphate isomerase (EC 5.3.1.1). Genes: tpiA (Mal4_33520, A0A517Z995)
  D-glyceraldehyde 3-phosphate = dihydroxyacetone phosphate [RHEA:18585]

Sub-pathway: pyruvate from D-glyceraldehyde 3-phosphate
Step 2 of 5: phosphoglycerate kinase (EC 2.7.2.3). Genes: pgk (Mal4_43170, A0A517ZBU6)
  (2R)-3-phosphoglycerate + ATP = (2R)-3-phospho-glyceroyl phosphate + ADP [RHEA:14801]
Step 4 of 5: phosphopyruvate hydratase (EC 4.2.1.11). Genes: eno (Mal4_26950, A0A517Z7B0)
  (2R)-2-phosphoglycerate = phosphoenolpyruvate + H2O [RHEA:10164]
Step 5 of 5: pyruvate kinase (EC 2.7.1.40). Genes: pyk (Mal4_16440, A0A517Z4C8)
  pyruvate + ATP = phosphoenolpyruvate + ADP + H(+) [RHEA:18157]
